EMBL GEMs Actinomadura madurae DSM 43067: Membrane bioenergetics
Organism: Actinomadura madurae DSM 43067
3 reactions and 5 genes.
The model file names no subsystems; reactions are grouped by the subsystem or pathway that their identifiers have in BiGG, VMH, KEGG or MetaCyc, so a group may be only a fragment of its pathway.

1. FMN reductase  NADPH dependent
   FMN + H+ + Nicotinamide adenine dinucleotide phosphate - reduced -> Nicotinamide adenine dinucleotide phosphate + Flavin mononucleotide reduced  (cytosol)

2. NADH dehydrogenase  Menaquinone 7  no proton
   H+ + Nicotinamide adenine dinucleotide - reduced + Menaquinone 7 -> Nicotinamide adenine dinucleotide + Menaquinol 7  (cytosol)
   Genes: K8Z49_RS19615 [WP_021594997_1] or WP_075020010.1 or WP_083598446.1

3. Nitrate reductase
   2 H+ [cytosol] + Nitrate [cytosol] + Menaquinol 7 [cytosol] -> H2O [cytosol] + Nitrite [cytosol] + 2 H+ [extracellular space] + Menaquinone 7 [cytosol]
   Genes: WP_024935917.1 and WP_075021818.1